Organism: Hymenobacter swuensis DY53. Proteins placed by automatic annotation (unreviewed entries).

Sub-pathway: 1-deoxy-D-xylulose 5-phosphate from D-glyceraldehyde 3-phosphate and pyruvate
Step 1 of 1: 1-deoxy-D-xylulose-5-phosphate synthase (EC 2.2.1.7). Genes: dxs (Hsw_3702, W8F5I2)
  D-glyceraldehyde 3-phosphate + pyruvate + H(+) = 1-deoxy-D-xylulose 5-phosphate + CO2 [RHEA:12605]

Pathway: 1-deoxy-D-xylulose 5-phosphate biosynthesis (metabolic intermediate biosynthesis) in Hymenobacter swuensis DY53.
